MapMan bin: RNA processing > organelle machinery > pre-mRNA splicing > mitochondrial RNA splicing > group-II intron splicing > splicing factor (MISF68)
Species: Avicennia marina
Database: MapMan bin assignment (PLAZA 5.0)
Identifier: 16.11.4.2.1.11
Parent bin: RNA processing > organelle machinery > pre-mRNA splicing > mitochondrial RNA splicing > group-II intron splicing

Genes assigned to this bin (1):
- MSTRG.11079
